Organism: Akkermansia muciniphila ATCC BAA-835, genome GCF_000020225.1 (Verrucomicrobiota); 10 of 10 orthologous groups of one pathway present.

- PyrB, Asparta (COG0540; Hte carbamoyltransferase, catalytic subunit): AMUC_RS00650 (WP_012419172.1, 309 aa)
- PyrC, Dihydroorotase (COG0418; EC 3.5.2.3): AMUC_RS10805 (WP_012421051.1, 333 aa)
- AllB, Dihydroorotase (COG0044; EC 3.5.2.3): AMUC_RS00645 (WP_012419171.1, 424 aa)
- PyrD, Dihydroorotate dehydrogenase (COG0167; EC 1.3.5.2): AMUC_RS02090 (WP_012419429.1, 348 aa)
- PyrE, Orotate phosphoribosyltransferase (COG0461; EC 2.4.2.10): AMUC_RS11265 (WP_012421133.1, 189 aa)
- PyrF, Orotidine-5'-phosphate decarboxylase (COG0284; EC 4.1.1.23): AMUC_RS06550 (WP_031930856.1, 261 aa)
- Adk, Adenylate kinase (COG0563; EC 2.7.4.3): AMUC_RS05035 (WP_012419981.1, 216 aa)
- PyrH, Uridylate kinase (COG0528; EC 2.7.4.22): AMUC_RS07055 (WP_012420358.1, 241 aa)
- Ndk, Nucleoside diphosphate kinase (COG0105; EC 2.7.4.6): AMUC_RS08450 (WP_012420615.1, 151 aa)
- PyrG, CTP synthase (UTP-ammonia lyase) (COG0504; EC 6.3.4.2): AMUC_RS00980 (WP_012419229.1, 535 aa)

Pathway or system: Pyrimidine biosynthesis.
